One subsystem of EMBL GEMs Pseudomonas yangmingensis DSM 24213, a genome-scale metabolic model of Pseudomonas yangmingensis DSM 24213: 13 reactions and 10 genes.
The model file names no subsystems; reactions are grouped by the subsystem or pathway that their identifiers have in BiGG, VMH, KEGG or MetaCyc, so a group may be only a fragment of its pathway.

- D-Glucose 6-phosphate + Nicotinamide adenine dinucleotide phosphate <-> 6-phospho-D-glucono-1,5-lactone + H+ + Nicotinamide adenine dinucleotide phosphate - reduced in the cytosol. Glucose 6-phosphate dehydrogenase (EC 1.1.1.49), encoded by WP_093474734.1.
- 6-phospho-D-glucono-1,5-lactone + H2O -> 6-Phospho-D-gluconate + H+ in the cytosol. 6-phosphogluconolactonase (EC 3.1.1.31), encoded by WP_093476204.1.
- 6-Phospho-D-gluconate -> 2-Dehydro-3-deoxy-D-gluconate 6-phosphate + H2O in the cytosol. 6-phosphogluconate dehydratase (EC 4.2.1.12), encoded by WP_093476201.1.
- 2-Dehydro-3-deoxy-D-gluconate 6-phosphate -> Glyceraldehyde 3-phosphate + Pyruvate in the cytosol. 2-dehydro-3-deoxy-phosphogluconate aldolase (EC 4.1.2.55), encoded by WP_093476207.1.
- Glyceraldehyde 3-phosphate + Sedoheptulose 7-phosphate <-> D-Erythrose 4-phosphate + D-Fructose 6-phosphate in the cytosol. Transaldolase (EC 2.2.1.2), encoded by WP_093471787.1.
- Sedoheptulose 1,7-bisphosphate <-> Dihydroxyacetone phosphate + D-Erythrose 4-phosphate in the cytosol. Sedoheptulose 1,7-bisphosphate D-glyceraldehyde-3-phosphate-lyase (EC 4.1.2.13), no gene assigned.
- D-Erythrose 4-phosphate + D-Xylulose 5-phosphate <-> D-Fructose 6-phosphate + Glyceraldehyde 3-phosphate in the cytosol. Transketolase (EC 2.2.1.1), encoded by WP_093472685.1.
- Alpha-D-Ribose 5-phosphate + D-Xylulose 5-phosphate <-> Glyceraldehyde 3-phosphate + Sedoheptulose 7-phosphate in the cytosol. Transketolase (EC 2.2.1.1), encoded by WP_093472685.1.
- ATP + Sedoheptulose 7-phosphate -> ADP + H+ + Sedoheptulose 1,7-bisphosphate in the cytosol. Phosphofructokinase (s7p) (EC 2.7.1.11), encoded by WP_093473572.1.
- D-Glucose 6-phosphate <-> Beta D glucose 6 phosphate in the cytosol. Glucose 6 phosphate isomerase (EC 5.3.1.9), encoded by WP_093476979.1.
- Nicotinamide adenine dinucleotide phosphate + Beta D glucose 6 phosphate -> 6-phospho-D-glucono-1,5-lactone + H+ + Nicotinamide adenine dinucleotide phosphate - reduced in the cytosol. Beta-D-Glucose-6-phosphate NADP+ 1-oxoreductase (EC 1.1.1.49), encoded by WP_093474734.1.
- Alpha-D-Ribose 5-phosphate <-> D-Ribulose 5-phosphate in the cytosol. Ribose-5-phosphate isomerase (EC 5.3.1.6), encoded by WP_093477713.1.
- D-Ribulose 5-phosphate <-> D-Xylulose 5-phosphate in the cytosol. Ribulose 5-phosphate 3-epimerase (EC 5.1.3.1), encoded by WP_093473130.1.

Genes: WP_093476207.1, WP_093476201.1, WP_093474734.1, WP_093476979.1, WP_093473572.1, WP_093476204.1, WP_093473130.1, WP_093477713.1, WP_093471787.1, WP_093472685.1

Subsystem: Pentose phosphate pathway